Brassinosteroid biosynthesis in Morus notabilis

Class: Plant hormone biosynthesis. Proteins placed by automatic annotation (unreviewed entries).

Member: 3-oxo-5alpha-steroid 4-dehydrogenase (NADP(+)) (EC 1.3.1.22). Genes: L484_023613 (W9S5J5)
  a 3-oxo-5alpha-steroid + NADP(+) = a 3-oxo-Delta(4)-steroid + NADPH + H(+) [RHEA:54384]
